Organism: Zea mays
Source: MapMan bin assignment (MapMan store resource 537)

Genes assigned to this bin (1):
- LOC100281651 (uncharacterized LOC100281651)

MapMan bin: Protein homeostasis > ubiquitin-proteasome system > 26S proteasome > 19S regulatory particle > base subcomplex > regulatory component RPN13
Identifier: 19.2.5.2.1.10
Parent bin: Protein homeostasis > ubiquitin-proteasome system > 26S proteasome > 19S regulatory particle > base subcomplex
